Regulation of gap junction activity

Organism: Gallus gallus
Source: Reactome R-GGA-191650

Inferred computationally, by protein orthology, from the curated human pathway; names of forms and residue numbers follow that pathway's proteins.

Evidence (PubMed): 15492000, 12807735, 11124251, 10085299, 14638725

Parent pathway: Gap junction trafficking and regulation

Steps in order:

Reaction 1: c-src associates with Cx43 in gap junctions
Cx43 :ZO-1 gap junction [plasma membrane] + 12 SRC-2 [cytosol] → Cx43:ZO-1:c-src gap junction [plasma membrane]
Where:
  Cx43 :ZO-1 gap junction = complex of 2 6xGJA1:6xTJP1 hemi-channel
  6xGJA1:6xTJP1 hemi-channel = complex of 6 TJP1(1-1748), 6 GJA1
  Cx43:ZO-1:c-src gap junction = complex of 2 Cx43:ZO-1:c-src hemi-channel
  Cx43:ZO-1:c-src hemi-channel = complex of 6 SRC-1, 6xGJA1:6xTJP1 hemi-channel
Evidence (PubMed): 15998870, 11124251
Followed by: step 2

Reaction 2: Phosphorylation of Cx43 by c-src
12 ATP [cytosol] + Cx43:ZO-1:c-src gap junction [plasma membrane] → phospho-Y265 Cx43:ZO-1 gap junction [plasma membrane] + 12 ADP [cytosol]
Catalyst: Cx43:ZO-1:c-src gap junction [plasma membrane], protein tyrosine kinase activity (active unit: SRC-1) (EC 2.7.10.2)
Where:
  phospho-Y265 Cx43:ZO-1 gap junction = complex of 12 SRC-1, 2 phospho-Y265 Cx43:ZO-1:c-src hemi-channel
  phospho-Y265 Cx43:ZO-1:c-src hemi-channel = complex of 6 phospho-GJA1, 6 TJP1(1-1748)
  phospho-GJA1: with O4'-phospho-L-tyrosine at 265
Evidence (PubMed): 12506110
Followed by: step 3

Reaction 3: Closure of gap junction
c-src-associated Cx43 junctional channel → c-src-associated Cx43 junctional channel
Takes place in: plasma membrane
Where:
  c-src-associated Cx43 junctional channel = complex of 2 c-src associated cx43 hemi-channel
  c-src associated cx43 hemi-channel = complex of 6 phospho-GJA1, 6 SRC-1
Evidence (PubMed): 12907686

Members (3): GJA1, SRC, TJP1